D-gluconate degradation in Fusarium oligoseptatum

Class: Carbohydrate acid metabolism. Proteins placed by automatic annotation (unreviewed entries).

Member: gluconokinase (EC 2.7.1.12). Genes: CEP52_013235 (A0A428SUK1), CEP52_007849 (A0A428TKS3), CEP52_001944 (A0A428UGG2)
  D-gluconate + ATP = 6-phospho-D-gluconate + ADP + H(+) [RHEA:19433]
